A KEGG organism pathway
Organism: Nomascus leucogenys (northern white-cheeked gibbon) (Eukaryotes > Animals > Mammals > Primates)
The steps and any description are KEGG's general ones. This genome's genes are matched to them by orthology.

Interactions and regulation (reference wiring, genes placed by orthology)
  Prostaglandin I2 activates ADRB1 group (ADRB1, ADRB2, DRD1, DRD5, ADORA2A, HTR4, HTR6, PTGER2, ADCYAP1R1, VIPR2, CRHR1, CRHR2, LHCGR, TSHR, MC2R, GLP1R, GPR119, FSHR, GIPR, NPR1).
  ADRB1 group activates GNAS/115830355 [GNAS].
  GNAS/115830355 [GNAS] activates ADCY1 group (ADCY1, ADCY2, ADCY3, ADCY4, ADCY5, ADCY6, ADCY7, ADCY8, ADCY9).
  ADCY1 group activates 3',5'-Cyclic AMP.
  3',5'-Cyclic AMP activates HCN2/HCN4, CNGA1 group (CNGA1, CNGA2, CNGA3, CNGA4, CNGB1, CNGB3), RAPGEF3/RAPGEF4, PRKACA/PRKACB/PRKACG and POPDC1/POPDC2/POPDC3.
  RAPGEF3/RAPGEF4 activates RRAS/RRAS2, MAPK9/MAPK10/MAPK8 and RAP1A/RAP1B.
  RRAS/RRAS2 activates PLD2/PLD1 and PLCE1.
  PLCE1 activates Diacylglycerol and D-myo-Inositol 1,4,5-trisphosphate.
  PLD2/PLD1 activates Phosphatidate.
  RAP1A/RAP1B activates PLCE1, TIAM1, VAV2/VAV3/VAV1, ARAP3, AFDN, PIK3CD group (PIK3CD, PIK3CB, PIK3CA, PIK3R3, PIK3R2, PIK3R1), BRAF and RAF1.
  VAV2/VAV3/VAV1 activates RAC1/RAC2/RAC3.
  RAC1/RAC2/RAC3 activates PAK1.
  TIAM1 activates RAC1/RAC2/RAC3.
  ARAP3 inhibits RHOA.
  BRAF activates MAP2K1/MAP2K2 by phosphorylation.
  MAP2K1/MAP2K2 activates MAPK3/MAPK1 by phosphorylation.
  MAPK3/MAPK1 activates CREB1 group (CREB1, CREB3L3, CREB3L1, CREB3L2, CREB3, CREB3L4, CREB5) by phosphorylation.
  CREB1 group induces expression of BDNF, FOS and JUN.
  RAF1 activates MAP2K1/MAP2K2 by phosphorylation.
  PIK3CD group indirectly activates AKT1/AKT2/AKT3.
  PRKACA/PRKACB/PRKACG activates SOX9 and ORAI1.
  PRKACA/PRKACB/PRKACG inhibits BAD, RHOA, NFATC1, GLI3 and RAF1 by phosphorylation.
  PRKACA/PRKACB/PRKACG activates PPP1R1B, the complex of EP300/CREBBP + CREB1 group, the complex of NFKB1/RELA + NFKBIA, PPARA, PLN, RYR2, GRIN1 group (GRIN1, GRIN2A, GRIN2B, GRIN2D, GRIN3A, GRIN3B, 100607001 [GRIN2C], 115838268 [GRIN2C]), GRIA1 group (GRIA1, GRIA2, GRIA3, GRIA4), CFTR, FXYD1, SLC9A1, ATP2B2 group (ATP2B2, ATP2B3, ATP2B1, ATP2B4), CACNA1C group (CACNA1C, CACNA1D, CACNA1F, CACNA1S), PDE3A group (PDE3A, PDE3B, PDE4D, PDE4A, PDE4C, PDE4B, PDE10A), LIPE and TNNI3 by phosphorylation.
  PPP1R1B inhibits PPP1CB/PPP1CA/PPP1CC.
  PPP1CB/PPP1CA/PPP1CC inhibits CREB1 group.
  GLI3 induces expression of GLI1, PTCH1 and HHIP.
  NFATC1 induces expression of F2R.
  PPARA induces expression of ACOX3/ACOX1.
  SOX9 induces expression of AMH.
  RHOA activates ROCK1/ROCK2.
  ROCK1/ROCK2 inhibits PPP1R12A by phosphorylation.
  PPP1R12A inhibits MYL9 by dephosphorylation.
  FXYD1 binds ATP1A2 group (ATP1A2, ATP1A4, ATP1A1, ATP1A3, ATP1B1, ATP1B2, ATP1B4, ATP1B3, 105737519 [FXYD2]).
  POPDC1/POPDC2/POPDC3 binds KCNK2.
  Oleoylethanolamide activates ADRB1 group.
  L-Adrenaline activates ADRB1 group and ADRB2 group (ADRB2, HTR1D, HTR1E, HTR1B, HTR1F, HTR1A, CHRM1, CHRM2, DRD2, GABBR2, GABBR1, ADORA1, EDNRA, NPY1R, SSTR1, SSTR2, SSTR5, HCAR1, HCAR2, FFAR2, SUCNR1, PTGER3, OXTR, GHSR, 100605186 [SSTR2]).
  ADRB2 group activates GNAI3/GNAI2/GNAI1.
  GNAI3/GNAI2/GNAI1 inhibits ADCY1 group.
  VIP activates ADRB1 group.
  GCG activates ADRB1 group.
  GPHA2/GPHB5 activates ADRB1 group.
  L-Noradrenaline activates ADRB1 group and ADRB2 group.
  CGA/TSHB activates ADRB1 group.
  GIP activates ADRB1 group.
  NPPA activates ADRB1 group.
  CRH activates ADRB1 group.
  CGA/FSHB activates ADRB1 group.
  ADCYAP1 activates ADRB1 group.
  POMC activates ADRB1 group.
  CGA/LHB activates ADRB1 group.
  Serotonin activates ADRB1 group and ADRB2 group.
  HCO3- activates ADCY10.
  ADCY10 activates 3',5'-Cyclic AMP.
  Calcium cation activates ADCY10.
  Dopamine activates ADRB1 group and ADRB2 group.
  3-Hydroxyoctanoate activates ADRB2 group.
  4-Aminobutanoate activates ADRB2 group.
  EDN1/EDN2/EDN3 activates ADRB2 group.
  (S)-Lactate activates ADRB2 group.
  SST activates ADRB2 group.
  Adenosine activates ADRB1 group and ADRB2 group.
  Acetylcholine activates ADRB2 group.
  (R)-3-Hydroxybutanoate activates ADRB2 group.
  Succinate activates ADRB2 group.
  Prostaglandin E2 activates ADRB1 group and ADRB2 group.
  NPY activates ADRB2 group.
  GHRL activates ADRB2 group.
  OXT activates ADRB2 group.
  Calcium cation activates CALM2 group (CALM2, CALML6, CALML4, CALM1, CALM3, CALML5, CALML3, 100586234 [CALM]).
  CALM2 group activates ADCY1 group.
  CAMK2D group (CAMK2D, CAMK2B, CAMK2G, CAMK2A, CAMK4) inhibits ADCY1 group.
  CAMK2D group inhibits PDE3A group by phosphorylation.
  NFKB1/RELA induces expression of AMH.

Genes
  ACOX3 (100590927): peroxisomal acyl-coenzyme A oxidase 3 isoform X1 [K00232; EC 1.3.3.6]
  ACOX1 (100595934): peroxisomal acyl-coenzyme A oxidase 1 isoform X1 [K00232; EC 1.3.3.6]
  PIK3CD (100580872): phosphatidylinositol 4,5-bisphosphate 3-kinase catalytic subunit delta isoform isoform X1 [K00922; EC 2.7.1.153]
  PIK3CB (100584384): phosphatidylinositol 4,5-bisphosphate 3-kinase catalytic subunit beta isoform isoform X1 [K00922; EC 2.7.1.153]
  PIK3CA (100588218): phosphatidylinositol 4,5-bisphosphate 3-kinase catalytic subunit alpha isoform [K00922; EC 2.7.1.153]
  PLD2 (100601695): phospholipase D2 isoform X1 [K01115; EC 3.1.4.4]
  PLD1 (100605600): phospholipase D1 [K01115; EC 3.1.4.4]
  105737519: uncharacterized protein LOC105737519 isoform X1 [K01538]
  ATP1A2 (100585801): sodium/potassium-transporting ATPase subunit alpha-2 [K01539; EC 7.2.2.13]
  ATP1A4 (100586342): sodium/potassium-transporting ATPase subunit alpha-4 [K01539; EC 7.2.2.13]
  ATP1A1 (100596870): sodium/potassium-transporting ATPase subunit alpha-1 [K01539; EC 7.2.2.13]
  ATP1A3 (100604238): sodium/potassium-transporting ATPase subunit alpha-3 isoform X1 [K01539; EC 7.2.2.13]
  ATP1B1 (100579331): sodium/potassium-transporting ATPase subunit beta-1 [K01540]
  ATP1B2 (100582993): sodium/potassium-transporting ATPase subunit beta-2 [K01540]
  ATP1B4 (100591621): protein ATP1B4 isoform X1 [K01540]
  ATP1B3 (100600591): sodium/potassium-transporting ATPase subunit beta-3 isoform X1 [K01540]
  BAD (101178725): bcl2-associated agonist of cell death [K02158]
  CALM2 (100582584): calmodulin-2 [K02183]
  CALML6 (100584686): calmodulin-like protein 6 [K02183]
  100586234: calmodulin-like [K02183]
  CALML4 (100588287): calmodulin-like protein 4 isoform X1 [K02183]
  CALM1 (100595594): calmodulin-1 [K02183]
  CALM3 (100602246): calmodulin-3 [K02183]
  CALML5 (100603253): calmodulin-like protein 5 [K02183]
  CALML3 (100607765): calmodulin-like protein 3 [K02183]
  NFKB1 (100581655): nuclear factor NF-kappa-B p105 subunit isoform X1 [K02580]
  PIK3R3 (100591270): phosphatidylinositol 3-kinase regulatory subunit gamma isoform X1 [K02649]
  PIK3R2 (100599301): phosphatidylinositol 3-kinase regulatory subunit beta [K02649]
  PIK3R1 (100605788): phosphatidylinositol 3-kinase regulatory subunit alpha isoform X1 [K02649]
  F2R (100607663): proteinase-activated receptor 1 [K03914]
  CHRM1 (100586653): muscarinic acetylcholine receptor M1 [K04129]
  CHRM2 (100593190): muscarinic acetylcholine receptor M2 [K04130]
  ADRB1 (100606030): beta-1 adrenergic receptor [K04141]
  ADRB2 (100589389): beta-2 adrenergic receptor [K04142]
  DRD1 (100582870): D(1A) dopamine receptor [K04144]
  DRD2 (100589985): D(2) dopamine receptor isoform X1 [K04145]
  HTR1D (100580305): 5-hydroxytryptamine receptor 1D [K04153]
  HTR1E (100581883): 5-hydroxytryptamine receptor 1E [K04153]
  HTR1B (100589189): 5-hydroxytryptamine receptor 1B [K04153]
  HTR1F (100590795): 5-hydroxytryptamine receptor 1F [K04153]
  HTR1A (100595976): 5-hydroxytryptamine receptor 1A [K04153]
  HTR4 (100591985): 5-hydroxytryptamine receptor 4 isoform X2 [K04160]
  HTR6 (100600295): 5-hydroxytryptamine receptor 6 [K04162]
  EDNRA (100582894): endothelin-1 receptor isoform X1 [K04197]
  MC2R (100579327): adrenocorticotropic hormone receptor [K04200]
  NPY1R (100595787): neuropeptide Y receptor type 1 [K04204]
  SSTR1 (100604099): somatostatin receptor type 1 [K04217]
  100605186: somatostatin receptor type 2 [K04218]
  SSTR2 (115838369): somatostatin receptor type 2 [K04218]
  SSTR5 (100595173): somatostatin receptor type 5 [K04221]
  OXTR (100592090): oxytocin receptor [K04229]
  FSHR (100583919): follicle-stimulating hormone receptor isoform X1 [K04247]
  LHCGR (100583593): lutropin-choriogonadotropic hormone receptor [K04248]
  TSHR (100607314): thyrotropin receptor isoform X3 [K04249]
  PTGER2 (100581272): prostaglandin E2 receptor EP2 subtype [K04259]
  PTGER3 (100593534): prostaglandin E2 receptor EP3 subtype isoform X3 [K04260]
  ADORA1 (100599470): LOW QUALITY PROTEIN: adenosine receptor A1 [K04265]
  ADORA2A (100596960): adenosine receptor A2a [K04266]
  GHSR (100607753): growth hormone secretagogue receptor type 1 [K04284]
  FFAR2 (100601363): free fatty acid receptor 2 [K04328]
  PRKACA (100579779): cAMP-dependent protein kinase catalytic subunit alpha [K04345; EC 2.7.11.11]
  PRKACB (100583577): cAMP-dependent protein kinase catalytic subunit beta isoform X8 [K04345; EC 2.7.11.11]
  PRKACG (100607741): LOW QUALITY PROTEIN: cAMP-dependent protein kinase catalytic subunit gamma [K04345; EC 2.7.11.11]
  RAPGEF4 (100602878): rap guanine nucleotide exchange factor 4 isoform X1 [K04351]
  RAP1A (100603891): ras-related protein Rap-1A [K04353]
  BDNF (100594402): brain-derived neurotrophic factor [K04355]
  BRAF (100582848): serine/threonine-protein kinase B-raf isoform X2 [K04365; EC 2.7.11.1]
  RAF1 (100582599): RAF proto-oncogene serine/threonine-protein kinase isoform X1 [K04366; EC 2.7.11.1]
  MAP2K1 (100579506): dual specificity mitogen-activated protein kinase kinase 1 [K04368; EC 2.7.12.2]
  MAP2K2 (100591827): dual specificity mitogen-activated protein kinase kinase 2 [K04369; EC 2.7.12.2]
  MAPK3 (100584480): mitogen-activated protein kinase 3 [K04371; EC 2.7.11.24]
  MAPK1 (100600574): mitogen-activated protein kinase 1 [K04371; EC 2.7.11.24]
  FOS (100585899): proto-oncogene c-Fos [K04379]
  RAC1 (100604516): ras-related C3 botulinum toxin substrate 1 [K04392]
  PAK1 (100588769): serine/threonine-protein kinase PAK 1 isoform X2 [K04409; EC 2.7.11.1]
  MAPK9 (100581677): mitogen-activated protein kinase 9 isoform X1 [K04440; EC 2.7.11.24]
  MAPK10 (100602081): mitogen-activated protein kinase 10 isoform X2 [K04440; EC 2.7.11.24]
  MAPK8 (100605285): mitogen-activated protein kinase 8 isoform X1 [K04440; EC 2.7.11.24]
  NFATC1 (100598995): nuclear factor of activated T-cells, cytoplasmic 1 isoform X1 [K04446]
  JUN (100586501): transcription factor AP-1 [K04448]
  AKT1 (100587109): RAC-alpha serine/threonine-protein kinase [K04456; EC 2.7.11.1]
  AKT2 (100587864): RAC-beta serine/threonine-protein kinase isoform X1 [K04456; EC 2.7.11.1]
  AKT3 (100604331): RAC-gamma serine/threonine-protein kinase isoform X1 [K04456; EC 2.7.11.1]
  EP300 (100589381): histone acetyltransferase p300 [K04498; EC 2.3.1.48]
  CREBBP (100596998): CREB-binding protein isoform X1 [K04498; EC 2.3.1.48]
  RHOA (100607291): transforming protein RhoA [K04513]
  ROCK1 (100586590): rho-associated protein kinase 1 [K04514; EC 2.7.11.39]
  CAMK2D (100580290): calcium/calmodulin-dependent protein kinase type II subunit delta isoform X30 [K04515; EC 2.7.11.17]
  CAMK2B (100591995): calcium/calmodulin-dependent protein kinase type II subunit beta isoform X1 [K04515; EC 2.7.11.17]
  CAMK2G (100597007): calcium/calmodulin-dependent protein kinase type II subunit gamma isoform X1 [K04515; EC 2.7.11.17]
  CAMK2A (100600165): calcium/calmodulin-dependent protein kinase type II subunit alpha isoform X1 [K04515; EC 2.7.11.17]
  CRHR1 (100602096): corticotropin-releasing factor receptor 1 isoform X1 [K04578]
  CRHR2 (100602303): corticotropin-releasing factor receptor 2 isoform X2 [K04579]
  GIPR (100597836): gastric inhibitory polypeptide receptor isoform X1 [K04580]
  GLP1R (100606604): glucagon-like peptide 1 receptor [K04581]
  ADCYAP1R1 (100603556): pituitary adenylate cyclase-activating polypeptide type I receptor isoform X1 [K04587]
  VIPR2 (100579702): vasoactive intestinal polypeptide receptor 2 isoform X1 [K04590]
  GABBR2 (100591607): gamma-aminobutyric acid type B receptor subunit 2 [K04615]
  GABBR1 (100594743): gamma-aminobutyric acid type B receptor subunit 1 isoform X1 [K04615]
  GNAI3 (100583621): guanine nucleotide-binding protein G(i) subunit alpha [K04630]
  GNAI2 (100588993): guanine nucleotide-binding protein G(i) subunit alpha-2 isoform X1 [K04630]
  GNAI1 (100604896): guanine nucleotide-binding protein G(i) subunit alpha-1 isoform X2 [K04630]
  GNAS (101176289): guanine nucleotide-binding protein G(s) subunit alpha isoform X7 [K04632]
  115830355: neuroendocrine secretory protein 55 [K04632]
  AMH (100606390): anti-mullerian hormone [K04665]
  NFKBIA (100599351): NF-kappa-B inhibitor alpha [K04734]
  RELA (100588439): transcription factor p65 [K04735]
  CACNA1C (100580437): voltage-dependent L-type calcium channel subunit alpha-1C isoform X1 [K04850]
  CACNA1D (100600997): voltage-dependent L-type calcium channel subunit alpha-1D isoform X1 [K04851]
  CACNA1F (100590475): voltage-dependent L-type calcium channel subunit alpha-1F isoform X1 [K04853]
  CACNA1S (100589614): voltage-dependent L-type calcium channel subunit alpha-1S [K04857]
  KCNK2 (100601855): potassium channel subfamily K member 2 [K04913]
  CNGA1 (100597149): cyclic nucleotide gated channel alpha 1 [K04948]
  CNGA2 (100590103): cyclic nucleotide gated channel alpha 2 [K04949]
  CNGA3 (100591608): cyclic nucleotide gated channel alpha 3 [K04950]
  CNGA4 (100595331): cyclic nucleotide gated channel alpha 4 [K04951]
  CNGB1 (101177089): cyclic nucleotide gated channel beta 1 [K04952]
  CNGB3 (100582384): cyclic nucleotide gated channel beta 3 [K04953]
  HCN2 (100593520): hyperpolarization activated cyclic nucleotide-gated potassium channel 2 [K04955]
  HCN4 (100594948): hyperpolarization activated cyclic nucleotide-gated potassium channel 4 [K04957]
  RYR2 (100598810): ryanodine receptor 2 isoform X1 [K04962]
  CFTR (100601480): cystic fibrosis transmembrane conductance regulator [K05031; EC 5.6.1.6]
  GRIA1 (100604936): glutamate receptor 1 isoform X1 [K05197]
  GRIA2 (100587219): glutamate receptor 2 isoform X4 [K05198]
  GRIA3 (100596839): glutamate receptor 3 isoform X1 [K05199]
  GRIA4 (100590437): glutamate receptor 4 isoform X3 [K05200]
  GRIN1 (100607572): glutamate receptor ionotropic, NMDA 1 isoform X1 [K05208]
  GRIN2A (100584731): glutamate receptor ionotropic, NMDA 2A isoform X1 [K05209]
  GRIN2B (100594244): glutamate receptor ionotropic, NMDA 2B [K05210]
  100607001: glutamate receptor ionotropic, NMDA 2C [K05211]
  115838268: glutamate receptor ionotropic, NMDA 2C [K05211]
  GRIN2D (100589972): glutamate receptor ionotropic, NMDA 2D [K05212]
  GRIN3A (100607215): glutamate receptor ionotropic, NMDA 3A [K05213]
  GRIN3B (100600108): glutamate receptor ionotropic, NMDA 3B [K05214]
  EDN3 (100579456): endothelin-3 isoform X1 [K05227]
  POMC (100594270): proopiomelanocortin [K05228]
  NPY (100605680): neuropeptide Y [K05232]
  SST (100603019): somatostatin [K05237]
  OXT (100606745): oxytocin-neurophysin 1 [K05243]
  FSHB (100599170): follitropin subunit beta [K05250]
  TSHB (100593224): thyrotropin subunit beta [K05251]
  GHRL (100601952): ghrelin [K05254]
  CRH (100593151): corticotropin-releasing hormone [K05256]
  GIP (100583241): gastric inhibitory polypeptide [K05258]
  GCG (100605887): glucagon [K05259]
  ADCYAP1 (100581575): pituitary adenylate cyclase-activating polypeptide isoform X1 [K05262]
  VIP (100581980): vasoactive intestinal peptide [K05264]
  ABCC4 (100592497): multidrug resistance-associated protein 4 isoform X1 [K05673]
  AFDN (100592208): afadin isoform X1 [K05702]
  VAV2 (100582219): guanine nucleotide exchange factor VAV2 isoform X1 [K05730]
  VAV3 (100599935): guanine nucleotide exchange factor VAV3 isoform X1 [K05730]
  VAV1 (100600253): proto-oncogene vav [K05730]
  TIAM1 (100605316): T-lymphoma invasion and metastasis-inducing protein 1 isoform X1 [K05731]
  SLC9A1 (100581293): sodium/hydrogen exchanger 1 [K05742]
  DRD5 (100605841): D(1B) dopamine receptor [K05840]
  ATP2B2 (100579834): plasma membrane calcium-transporting ATPase 2 isoform X1 [K05850; EC 7.2.2.10]
  ATP2B3 (100584463): plasma membrane calcium-transporting ATPase 3 isoform X1 [K05850; EC 7.2.2.10]
  ATP2B1 (100591048): plasma membrane calcium-transporting ATPase 1 isoform X1 [K05850; EC 7.2.2.10]
  ATP2B4 (100603540): plasma membrane calcium-transporting ATPase 4 isoform X1 [K05850; EC 7.2.2.10]
  PLN (100604158): cardiac phospholamban [K05852]
  ATP2A1 (100582347): sarcoplasmic/endoplasmic reticulum calcium ATPase 1 isoform X1 [K05853; EC 7.2.2.10]
  ATP2A3 (100586790): sarcoplasmic/endoplasmic reticulum calcium ATPase 3 isoform X1 [K05853; EC 7.2.2.10]
  ATP2A2 (100597073): sarcoplasmic/endoplasmic reticulum calcium ATPase 2 [K05853; EC 7.2.2.10]
  PLCE1 (100599747): 1-phosphatidylinositol 4,5-bisphosphate phosphodiesterase epsilon-1 isoform X4 [K05860; EC 3.1.4.11]
  CAMK4 (100583900): calcium/calmodulin-dependent protein kinase type IV [K05869; EC 2.7.11.17]
  CREB1 (100586647): cyclic AMP-responsive element-binding protein 1 isoform X2 [K05870]
  PTCH1 (100581789): protein patched homolog 1 isoform X1 [K06225]
  GLI3 (100589630): transcriptional activator GLI3 isoform X1 [K06230]
  HHIP (100602907): hedgehog-interacting protein [K06231]
  PPP1CB (100587142): serine/threonine-protein phosphatase PP1-beta catalytic subunit [K06269; EC 3.1.3.16]
  PPP1CA (100603005): serine/threonine-protein phosphatase PP1-alpha catalytic subunit [K06269; EC 3.1.3.16]
  PPP1CC (100605408): serine/threonine-protein phosphatase PP1-gamma catalytic subunit isoform X1 [K06269; EC 3.1.3.16]
  PPP1R12A (100602476): protein phosphatase 1 regulatory subunit 12A isoform X1 [K06270]
  LIPE (100603864): hormone-sensitive lipase isoform X1 [K07188; EC 3.1.1.79]
  PPARA (100602258): peroxisome proliferator-activated receptor alpha isoform X1 [K07294]
  RRAS (100602757): ras-related protein R-Ras [K07829]
  RRAS2 (100604922): ras-related protein R-Ras2 isoform X1 [K07830]
  RAP1B (100593411): ras-related protein Rap-1b [K07836]
  RAC2 (100598232): ras-related C3 botulinum toxin substrate 2 [K07860]
  RAC3 (100602123): ras-related C3 botulinum toxin substrate 3 isoform X3 [K07861]
  RAPGEF3 (100592347): rap guanine nucleotide exchange factor 3 isoform X1 [K08014]
  ADCY1 (100595636): adenylate cyclase type 1 [K08041; EC 4.6.1.1]
  ADCY2 (100600367): adenylate cyclase type 2 [K08042; EC 4.6.1.1]
  ADCY3 (100586735): adenylate cyclase type 3 isoform X2 [K08043; EC 4.6.1.1]
  ADCY4 (100603282): adenylate cyclase type 4 isoform X1 [K08044; EC 4.6.1.1]
  ADCY5 (100580455): adenylate cyclase type 5 isoform X1 [K08045; EC 4.6.1.1]
  ADCY6 (100589304): adenylate cyclase type 6 [K08046; EC 4.6.1.1]
  ADCY7 (100587036): adenylate cyclase type 7 [K08047; EC 4.6.1.1]
  ADCY8 (100592592): adenylate cyclase type 8 isoform X1 [K08048; EC 4.6.1.1]
  ADCY9 (100599484): adenylate cyclase type 9 isoform X1 [K08049; EC 4.6.1.1]
  HCAR1 (100579911): hydroxycarboxylic acid receptor 1 [K08401]
  HCAR2 (100579577): hydroxycarboxylic acid receptor 2 [K08402]
  GPR119 (100579698): glucose-dependent insulinotropic receptor [K08424]
  LHB (115836978): lutropin subunit beta [K08521]
  CGA (100582786): glycoprotein hormones alpha chain [K08522]
  CREB5 (100600059): cyclic AMP-responsive element-binding protein 5 isoform X1 [K09047]
  CREB3L3 (100592170): cyclic AMP-responsive element-binding protein 3-like protein 3 isoform X1 [K09048]
  CREB3L1 (100594080): cyclic AMP-responsive element-binding protein 3-like protein 1 [K09048]
  CREB3L2 (100595943): cyclic AMP-responsive element-binding protein 3-like protein 2 [K09048]
  CREB3 (100597876): cyclic AMP-responsive element-binding protein 3 [K09048]
  CREB3L4 (100603387): cyclic AMP-responsive element-binding protein 3-like protein 4 isoform X1 [K09048]
  SUCNR1 (105740513): succinate receptor 1 [K10042]
  ADCY10 (100601811): adenylate cyclase type 10 isoform X1 [K11265; EC 4.6.1.1]
  TNNI3 (100590739): troponin I, cardiac muscle [K12044]
  NPR1 (100601694): atrial natriuretic peptide receptor 1 isoform X1 [K12323; EC 4.6.1.2]
  NPPA (100597587): natriuretic peptides A [K12334]
  ARAP3 (100598122): arf-GAP with Rho-GAP domain, ANK repeat and PH domain-containing protein 3 isoform X1 [K12490]
  MYL9 (100593242): myosin regulatory light polypeptide 9 [K12755]
  PDE4D (100587050): cAMP-specific 3',5'-cyclic phosphodiesterase 4D isoform X2 [K13293; EC 3.1.4.53]
  PDE4A (100596792): cAMP-specific 3',5'-cyclic phosphodiesterase 4A isoform X4 [K13293; EC 3.1.4.53]
  PDE4C (100599641): cAMP-specific 3',5'-cyclic phosphodiesterase 4C isoform X1 [K13293; EC 3.1.4.53]
  PDE4B (100604983): cAMP-specific 3',5'-cyclic phosphodiesterase 4B isoform X2 [K13293; EC 3.1.4.53]
  PDE3B (100600080): cGMP-inhibited 3',5'-cyclic phosphodiesterase B [K13296; EC 3.1.4.17]
  FXYD1 (100591725): phospholemman [K13360]
  PPP1R1B (100600218): protein phosphatase 1 regulatory subunit 1B [K15494]
  ORAI1 (100591849): calcium release-activated calcium channel protein 1 [K16056]
  EDN1 (100579923): endothelin-1 [K16366]
  EDN2 (100587882): endothelin-2 isoform X1 [K16367]
  GLI1 (100599158): zinc finger protein GLI1 [K16797]
  ROCK2 (100585294): rho-associated protein kinase 2 [K17388; EC 2.7.11.39]
  SOX9 (100593159): transcription factor SOX9 (SOX group E) [K18435]
  PDE10A (100591667): cAMP and cAMP-inhibited cGMP 3',5'-cyclic phosphodiesterase 10A isoform X1 [K18438; EC 3.1.4.17, 3.1.4.35]
  PDE3A (100583391): cGMP-inhibited 3',5'-cyclic phosphodiesterase A [K19021; EC 3.1.4.17]
  POPDC1 (100582667): blood vessel epicardial substance [K21108]
  GPHA2 (100606253): glycoprotein hormone alpha-2 [K25483]
  GPHB5 (100592328): glycoprotein hormone beta-5 [K25484]
  POPDC2 (100603968): popeye domain-containing protein 2 [K26206]
  POPDC3 (100583452): popeye domain-containing protein 3 [K26207]

Name of this pathway: cAMP signaling pathway - Nomascus leucogenys (northern white-cheeked gibbon)
KEGG pathway nle04024
Class: Environmental Information Processing > Signal transduction
